UMP biosynthesis via de novo pathway in Vanilla planifolia

Class: Pyrimidine metabolism. Proteins placed by automatic annotation (unreviewed entries).

Sub-pathway: (S)-dihydroorotate from bicarbonate
Step 1 of 3: carbamoyl-phosphate synthase (ammonia) (EC 6.3.4.16). Genes: HPP92_005503 (A0A835RPQ0)
  hydrogencarbonate + NH4(+) + 2 ATP = carbamoyl phosphate + 2 ADP + phosphate + 2 H(+) [RHEA:18029]
Step 3 of 3: dihydroorotase (EC 3.5.2.3). Genes: HPP92_004898 (A0A835VC39)
  (S)-dihydroorotate + H2O = N-carbamoyl-L-aspartate + H(+) [RHEA:24296]

Sub-pathway: orotate from (S)-dihydroorotate (quinone route)
Step 1 of 1: dihydroorotate dehydrogenase (quinone) (EC 1.3.5.2). Genes: HPP92_014771 (A0A835URE6)
  (S)-dihydroorotate + a quinone = orotate + a quinol [RHEA:30187]

Sub-pathway: UMP from orotate
Step 2 of 2: orotidine-5'-phosphate decarboxylase (EC 4.1.1.23); orotate phosphoribosyltransferase (EC 2.4.2.10). Genes: HPP92_003235 (A0A835RUS5)
  orotidine 5'-phosphate + H(+) = UMP + CO2 [RHEA:11596]
  orotidine 5'-phosphate + diphosphate = orotate + 5-phospho-alpha-D-ribose 1-diphosphate [RHEA:10380]

Not placed at a step:
Other members. Genes: HPP92_003228 (A0A835S6R9), HPP92_003227 (A0A835VJ78)
